Organism: Cucumis sativus L.
Source: MapMan bin assignment (PLAZA 5.0)

Ribonuclease H2 complex (3):
CsaV3_2G031270, CsaV3_4G003460, CsaV3_1G046580

Flap structure-specific endonuclease (1):
CsaV3_1G038240

Ligase (1):
CsaV3_6G014300

Auxiliary factor (1):
CsaV3_3G010270

MapMan bin: Cell cycle organisation > DNA replication > maturation
Identifier: 13.2.4
Parent bin: Cell cycle organisation > DNA replication
Child terms with annotated genes: Cell cycle organisation > DNA replication > maturation > ribonuclease H2 complex (3); Cell cycle organisation > DNA replication > maturation > flap structure-specific endonuclease (FEN1) (1); Cell cycle organisation > DNA replication > maturation > DNA ligase (LIG1) (1); Cell cycle organisation > DNA replication > maturation > auxiliary factor (JHS1/DNA2) (1)
